Organism: Leptospira saintgironsiae. Proteins placed by automatic annotation (unreviewed entries).

Member: ethanolamine ammonia-lyase (EC 4.3.1.7). Genes: eutB (CH362_15610, A0A2M9Y9F6), eutC (CH362_15605, A0A2M9Y9G5)
  ethanolamine = acetaldehyde + NH4(+) [RHEA:15313]

Pathway: ethanolamine degradation (amine and polyamine degradation) in Leptospira saintgironsiae.
